UDP-alpha-D-xylose biosynthesis in Rhodopirellula bahusiensis

Class: Nucleotide-sugar biosynthesis. Proteins placed by automatic annotation (unreviewed entries).

Other members. Genes: CEE69_17560 (A0A2G1W5I6)
